Hydrogen sulfide biosynthesis in Alicyclobacillus acidocaldarius subsp. acidocaldarius DSM 446

Class: Sulfur metabolism. Proteins placed by automatic annotation (unreviewed entries).

Sub-pathway: sulfite from sulfate
Step 1 of 3: sulfate adenylyltransferase (EC 2.7.7.4). Genes: sat (Aaci_0864, C8WUE1)
  sulfate + ATP + H(+) = adenosine 5'-phosphosulfate + diphosphate [RHEA:18133]
Step 2 of 3: adenylyl-sulfate kinase (EC 2.7.1.25). Genes: cysC (Aaci_0637, C8WTE3)
  adenosine 5'-phosphosulfate + ATP = 3'-phosphoadenylyl sulfate + ADP + H(+) [RHEA:24152]
